Organism: Orrella dioscoreae, genome GCF_900089455.2 (Betaproteobacteria); 8 of 11 orthologous groups of one pathway present.

- Gld, Glucose 1-dehydrogenase (COG2303; EC 1.1.5.9): ODI_RS00570 (WP_067758298.1, 537 aa), ODI_RS02655 (WP_067756476.1, 564 aa), ODI_RS13090 (WP_067758490.1, 553 aa), ODI_RS21255 (WP_067757453.1, 543 aa)
  a quinone + D-glucose = D-glucono-1,5-lactone + a quinol
- Gnl, Gluconolactonase (COG3386; EC 3.1.1.17): ODI_RS01700 (WP_067756002.1, 307 aa), ODI_RS01925 (WP_067756119.1, 307 aa), ODI_RS04085 (WP_067752362.1, 313 aa), ODI_RS22085 (WP_067757979.1, 349 aa)
  D-glucono-1,5-lactone + H2O = D-gluconate + H(+)
- GntK, Gluconate kinase (COG3265; EC 2.7.1.12): ODI_RS11600 (WP_067749255.1, 195 aa)
  D-gluconate + ATP = 6-phospho-D-gluconate + ADP + H(+)
- Gad, Gluconate dehydratase (COG4948; EC 4.2.1.39): ODI_RS00935 (WP_067755030.1, 401 aa), ODI_RS01455 (WP_067756560.1, 380 aa), ODI_RS02150 (WP_067756234.1, 379 aa), ODI_RS02600 (WP_231968173.1, 397 aa), ODI_RS05450 (WP_067750529.1, 389 aa), ODI_RS05650 (WP_067750429.1, 382 aa), ODI_RS06915 (WP_067759036.1, 450 aa), ODI_RS06925 (WP_067759029.1, 399 aa), ODI_RS09125 (WP_067752921.1, 380 aa), ODI_RS09140 (WP_067752929.1, 380 aa), ODI_RS09580 (WP_067753170.1, 384 aa), ODI_RS17315 (WP_067749991.1, 374 aa), ODI_RS17355 (WP_067749971.1, 395 aa), ODI_RS21140 (WP_067757395.1, 388 aa), ODI_RS21390 (WP_067757522.1, 390 aa)
  D-gluconate = 2-dehydro-3-deoxy-D-gluconate + H2O
- CutA, Glyceraldehyde dehydrogenase large chain (COG1529; EC 1.2.99.8): ODI_RS00620 (WP_067758324.1, 801 aa), ODI_RS02615 (WP_067756453.1, 997 aa), ODI_RS10285 (WP_067759896.1, 724 aa), ODI_RS12525 (WP_067758769.1, 741 aa), ODI_RS19575 (WP_067754238.1, 776 aa)
  D-glyceraldehyde + A + H2O = (R)-glycerate + AH2 + H(+)
- CutB, Glyceraldehyde dehydrogenase medium chain (COG1319; EC 1.2.99.8): ODI_RS00615 (WP_067758322.1, 284 aa), ODI_RS02620 (WP_067756456.1, 280 aa), ODI_RS10280 (WP_067759898.1, 338 aa), ODI_RS12530 (WP_067758766.1, 339 aa)
  D-glyceraldehyde + A + H2O = (R)-glycerate + AH2 + H(+)
- CutC, Glyceraldehyde dehydrogenase small chain (COG2080; EC 1.2.99.8): ODI_RS00610 (WP_067758321.1, 162 aa), ODI_RS02625 (WP_067756459.1, 173 aa), ODI_RS10275 (WP_067759901.1, 214 aa), ODI_RS12535 (WP_231968262.1, 170 aa), ODI_RS19545 (WP_067754257.1, 180 aa)
  D-glyceraldehyde + A + H2O = (R)-glycerate + AH2 + H(+)
- GarK, Glycerate 2-kinase (COG1929; EC 2.7.1.165): ODI_RS05135 (WP_067749214.1, 380 aa)
  (R)-glycerate + ATP = (2R)-2-phosphoglycerate + ADP + H(+)
Not found in this genome: Gdh (COG1063), GntF (COG1070), GckA (COG2379)

Pathway or system: Non-phosphorylated Entner-Doudoroff pathway.
